Organism: Conexibacter woesei DSM 14684, genome GCF_000025265.1 (Actinomycetota); 33 of 33 orthologous groups of one pathway present.

- RplA, Ribosomal protein L1 (COG0081): CWOE_RS06630 (WP_041730187.1, 240 aa)
- RplB, Ribosomal protein L2 (COG0090): CWOE_RS06730 (WP_012932823.1, 279 aa)
- RplC, Ribosomal protein L3 (COG0087): CWOE_RS06715 (WP_012932820.1, 205 aa)
- RplD, Ribosomal protein L4 (COG0088): CWOE_RS06720 (WP_012932821.1, 210 aa)
- RplE, Ribosomal protein L5 (COG0094): CWOE_RS06775 (WP_012932832.1, 193 aa)
- RplF, Ribosomal protein L6P/L9E (COG0097): CWOE_RS06790 (WP_012932835.1, 177 aa)
- RplI, Ribosomal protein L9 (COG0359): CWOE_RS29695 (WP_012937364.1, 150 aa)
- RplJ, Ribosomal protein L10 (COG0244): CWOE_RS06635 (WP_012932805.1, 256 aa)
- RplK, Ribosomal protein L11 (COG0080): CWOE_RS06625 (WP_012932803.1, 140 aa)
- RplL, Ribosomal protein L7/L12 (COG0222): CWOE_RS06645 (WP_012932806.1, 126 aa)
- RplM, Ribosomal protein L13 (COG0102): CWOE_RS09375 (WP_012933358.1, 144 aa)
- RplN, Ribosomal protein L14 (COG0093): CWOE_RS06765 (WP_012932830.1, 122 aa)
- RplO, Ribosomal protein L15 (COG0200): CWOE_RS06810 (WP_236262250.1, 167 aa)
- RplP, Ribosomal protein L16/L10AE (COG0197): CWOE_RS06750 (WP_012932827.1, 137 aa)
- RplQ, Ribosomal protein L17 (COG0203): CWOE_RS06845 (WP_012932847.1, 117 aa)
- RplR, Ribosomal protein L18 (COG0256): CWOE_RS06795 (WP_012932836.1, 117 aa)
- RplS, Ribosomal protein L19 (COG0335): CWOE_RS32120 (WP_012935146.1, 196 aa)
- RplT, Ribosomal protein L20 (COG0292): CWOE_RS18100 (WP_012935087.1, 121 aa)
- RplU, Ribosomal protein L21 (COG0261): CWOE_RS13275 (WP_012934134.1, 114 aa)
- RplV, Ribosomal protein L22 (COG0091): CWOE_RS34060 (WP_041731782.1, 109 aa)
- RplW, Ribosomal protein L23 (COG0089): CWOE_RS06725 (WP_012932822.1, 98 aa)
- RplX, Ribosomal protein L24 (COG0198): CWOE_RS06770 (WP_012932831.1, 106 aa)
- RplY, Ribosomal protein L25 (general stress protein Ctc) (COG1825): CWOE_RS26310 (WP_012936700.1, 218 aa)
- RpmA, Ribosomal protein L27 (COG0211): CWOE_RS13280 (WP_012934135.1, 90 aa)
- RpmB, Ribosomal protein L28 (COG0227): CWOE_RS18540 (WP_012935172.1, 62 aa)
- RpmC, Ribosomal protein L29 (COG0255): CWOE_RS06755 (WP_012932828.1, 72 aa)
- RpmD, Ribosomal protein L30/L7E (COG1841): CWOE_RS06805 (WP_012932838.1, 61 aa)
- RpmE, Ribosomal protein L31 (COG0254): CWOE_RS23285 (WP_012936100.1, 73 aa)
- RpmF, Ribosomal protein L32 (COG0333): CWOE_RS18480 (WP_012935160.1, 64 aa)
- RpmG, Ribosomal protein L33 (COG0267): CWOE_RS31860 (WP_012932800.1, 54 aa)
- RpmH, Ribosomal protein L34 (COG0230): CWOE_RS32370 (WP_012937401.1, 44 aa)
- RpmI, Ribosomal protein L35 (COG0291): CWOE_RS18105 (WP_236262118.1, 63 aa)
- RpmJ, Ribosomal protein L36 (COG0257): CWOE_RS31870 (WP_012932843.1, 37 aa)

Pathway or system: Ribosome 50S subunit.
